Pag.B17G001282.4.v3.1
Organism: Populus alba x Populus glandulosa

Receptors in cell-cell communication lists:
Pag.A04G002066.1.v3.1: listed by PlantPhoneDB; from orthologs
Pag.A05G002575.1.v3.1: listed by PlantPhoneDB; from orthologs
Pag.B04G002020.1.v3.1: listed by PlantPhoneDB; from orthologs
Pag.B05G002614.1.v3.1: listed by PlantPhoneDB; from orthologs